D-tagatose 6-phosphate degradation in Halalkalibacter wakoensis JCM 9140

Class: Carbohydrate metabolism. Proteins placed by automatic annotation (unreviewed entries).

Sub-pathway: D-glyceraldehyde 3-phosphate and glycerone phosphate from D-tagatose 6-phosphate
Step 1 of 2: tagatose-6-phosphate kinase (EC 2.7.1.144). Genes: JCM9140_2164 (W4Q441)
  D-tagatofuranose 6-phosphate + ATP = D-tagatofuranose 1,6-bisphosphate + ADP + H(+) [RHEA:12420]
